Organism: Commensalibacter melissae. Proteins placed by automatic annotation (unreviewed entries).

Sub-pathway: L-homoserine from L-aspartate
Step 1 of 3: aspartate kinase (EC 2.7.2.4). Genes: DK869_08195 (A0A318N0U1)
  L-aspartate + ATP = 4-phospho-L-aspartate + ADP [RHEA:23776]
Step 2 of 3: aspartate-semialdehyde dehydrogenase (EC 1.2.1.11). Genes: asd (DK869_05835, A0A318N5R6)
  L-aspartate 4-semialdehyde + phosphate + NADP(+) = 4-phospho-L-aspartate + NADPH + H(+) [RHEA:24284]

Sub-pathway: L-methionine from L-homocysteine (MetE route)
Step 1 of 1: 5-methyltetrahydropteroyltriglutamate--homocysteine S-methyltransferase (EC 2.1.1.14). Genes: metE (DK869_07550, A0A318NB89)
  5-methyltetrahydropteroyltri-L-glutamate + L-homocysteine = tetrahydropteroyltri-L-glutamate + L-methionine [RHEA:21196]

Sub-pathway: L-methionine from L-homocysteine (MetH route)
Step 1 of 1: methionine synthase (EC 2.1.1.13). Genes: metH (DK869_03765, A0A318N232)
  (6S)-5-methyl-5,6,7,8-tetrahydrofolate + L-homocysteine = (6S)-5,6,7,8-tetrahydrofolate + L-methionine [RHEA:11172]

Sub-pathway: O-acetyl-L-homoserine from L-homoserine
Step 1 of 1: homoserine O-acetyltransferase (EC 2.3.1.31). Genes: metXA (DK869_06785, A0A318N0M6)
  L-homoserine + acetyl-CoA = O-acetyl-L-homoserine + CoA [RHEA:13701]

Not placed at a step:
Other members. Genes: DK869_08310 (A0A318MUY7)

Pathway: L-methionine biosynthesis via de novo pathway (amino-acid biosynthesis) in Commensalibacter melissae.
